Organism: Atlantisia rogersi. Proteins placed by automatic annotation (unreviewed entries).

Member: glycogen(starch) synthase (EC 2.4.1.11). Genes: Gys2 (ATLROG_R08756, A0A7L3WLV9)
  [(1->4)-alpha-D-glucosyl](n) + UDP-alpha-D-glucose = [(1->4)-alpha-D-glucosyl](n+1) + UDP + H(+) [RHEA:18549]
Member: UTP--glucose-1-phosphate uridylyltransferase (EC 2.7.7.9). Genes: Ugp2 (ATLROG_R04850, A0A7L3WMC1)
  alpha-D-glucose 1-phosphate + UTP + H(+) = UDP-alpha-D-glucose + diphosphate [RHEA:19889]

Pathway: glycogen biosynthesis (glycan biosynthesis) in Atlantisia rogersi.
